AGORA2 Corynebacterium durum F0235: Plant polysaccharide degradation
Organism: Corynebacterium durum F0235
4 reactions and 2 genes.

reaction | equation | compartment | EC | gene rule | PMID
STYSGH: a-galactosidase (stachyose) | H2O + Stachyose <=> D-Galactose + Raffinose | cytosol | 3.2.1.22 | g.29106.CDS.540 | -
RAFGH: Raffinose galactohydrolase | H2O + Raffinose => D-Galactose + Sucrose | cytosol | 3.2.1.22 | g.29106.CDS.540 | -
RAFH: raffinose hydrolyzing enzyme | H2O + Raffinose => D-Fructose + Melibiose | cytosol | 3.2.1.26 | g.29106.CDS.444 | -
GALS3: a-galactosidase (melibiose) | H2O + Melibiose => D-Galactose + D-glucose | cytosol | 3.2.1.22 | g.29106.CDS.540 | -